Organism: Beta vulgaris
Source: MapMan bin assignment (PLAZA 5.0)

Genes assigned to this bin (4):
EL10Ac9g22213, EL10Ac1g01004, EL10Ac2g04122, EL10Ac8g20267

MapMan bin: Cell cycle organisation > mitosis and meiosis > sister chromatid separation > cohesin establishment > cohesin cofactor (PDS5)
Identifier: 13.3.4.3.2
Parent bin: Cell cycle organisation > mitosis and meiosis > sister chromatid separation > cohesin establishment
